Pathway: Glycosphingolipid biosynthesis - globo and isoglobo series - Baudoinia panamericana
KEGG pathway bcom00603
Organism: Baudoinia panamericana (Eukaryotes > Fungi > Ascomycetes > Dothideomycetes)
Projected from a reference pathway through KEGG orthologs, so not all of it need apply to this organism.
Only part of this genome's gene assignments is listed here.
Class: Metabolism > Glycan biosynthesis and metabolism

[Reactions]
Globotriaosylceramide => Lactosylceramide. H2O + Globotriaosylceramide <=> D-Galactose + Lactosylceramide (R05961, EC 3.2.1.22). Catalysed by alpha-galactosidase: BAUCODRAFT_145446, BAUCODRAFT_157442.
Globoside => Globotriaosylceramide. H2O + Globoside <=> N-Acetyl-D-galactosamine + Globotriaosylceramide (R05963, EC 3.2.1.52). Catalysed by hexosaminidase: BAUCODRAFT_24779.
